A KEGG organism pathway
Organism: Mycolicibacterium tokaiense (Prokaryotes > Bacteria > Actinomycetota > Mycolicibacterium)
Genes are placed on KEGG's reference pathway by orthology. The organism may not use every step.

Interactions and regulation (reference wiring, genes placed by orthology):
- MTOK_01200 [MMAB] activates Cob(II)alamin by binding.
- Cobamide coenzyme activates mutA/MTOK_44770 [MUT].
- Cobamide coenzyme binds MTOK_44780 [MMAA].
- MTOK_44780 [MMAA] binds mutA/MTOK_44770 [MUT].

Genes:
- MTOK_01200: cob(I)yrinic acid a,c-diamide adenosyltransferase [K00798; EC 2.5.1.17]
- MTOK_44780: ATPase/protein kinase [K07588; EC 3.6.5.-]
- mutA (MTOK_44760): putative methylmalonyl-CoA mutase small subunit [K01847; EC 5.4.99.2]
- MTOK_44770: methylmalonyl-CoA mutase [K01847; EC 5.4.99.2]
- MTOK_53940: 5-methyltetrahydrofolate--homocysteine methyltransferase MetH [K00548; EC 2.1.1.13]

Name of this pathway: Cobalamin transport and metabolism - Mycolicibacterium tokaiense
KEGG pathway mty04980
Class: Organismal Systems > Digestive system
